Organism: Candidatus Kinetoplastidibacterium stringomonadis TCC290E. Proteins placed by automatic annotation (unreviewed entries).

Sub-pathway: S-adenosyl-L-methionine from L-methionine
Step 1 of 1: methionine adenosyltransferase (EC 2.5.1.6). Genes: metK (CONE_0113, M1LX54)
  L-methionine + ATP + H2O = S-adenosyl-L-methionine + phosphate + diphosphate [RHEA:21080]

Pathway: S-adenosyl-L-methionine biosynthesis (amino-acid biosynthesis) in Candidatus Kinetoplastidibacterium stringomonadis TCC290E.
